One subsystem of EMBL GEMs Erwinia persicina NBRC 102418, a genome-scale metabolic model of Erwinia persicina NBRC 102418: 141 reactions and 101 genes.
The model file names no subsystems; reactions are grouped by the subsystem or pathway that their identifiers have in BiGG, VMH, KEGG or MetaCyc, so a group may be only a fragment of its pathway.

1. 2',3'-cyclic-nucleotide phosphodiesterase (UMP) (periplasm), EC 3.1.4.16
   2',3'-Cyclic UMP + H2O => 3'-UMP + H+  (periplasm)
   Genes: WP_062745639.1

2. 3'-nucleotidase (UMP) (periplasm), EC 3.1.3.6
   3'-UMP + H2O => Phosphate + Uridine  (periplasm)
   Genes: WP_062745639.1

3. 2',3'-cyclic-nucleotide phosphodiesterase (CMP) (periplasm), EC 3.1.4.16
   2',3'-Cyclic CMP + H2O => 3'-cmp + H+  (periplasm)
   Genes: WP_062745639.1

4. 3'-nucleotidase (CMP) (periplasm), EC 3.1.3.6
   3'-cmp + H2O => Cytidine + Phosphate  (periplasm)
   Genes: WP_062745639.1

5. 2',3'-cyclic-nucleotide phosphodiesterase (AMP) (periplasm), EC 3.1.4.16
   2',3'-Cyclic AMP + H2O => 3'-AMP + H+  (periplasm)
   Genes: WP_062745639.1

6. 3'-nucleotidase (AMP) (periplasm), EC 3.1.3.6
   3'-AMP + H2O => Adenosine + Phosphate  (periplasm)
   Genes: WP_062745639.1

7. 2',3'-cyclic-nucleotide phosphodiesterase (GMP) (periplasm), EC 3.1.4.16
   2',3'-Cyclic GMP + H2O => 3'-GMP + H+  (periplasm)
   Genes: WP_062745639.1

8. 3'-nucleotidase (GMP) (periplasm), EC 3.1.3.6
   3'-GMP + H2O => Guanosine + Phosphate  (periplasm)
   Genes: WP_062745639.1

9. Adenylate kinase, EC 2.7.4.3
   AMP + ATP <=> 2 ADP  (cytosol)
   Genes: adk [WP_062745057_1]

10. Adentylate kinase (GTP), EC 2.7.4.4
   AMP + GTP <=> ADP + GDP  (cytosol)
   Genes: adk [WP_062745057_1]

11. Adenylate cyclase, EC 4.6.1.1
   ATP => CAMP + Diphosphate  (cytosol)
   Genes: K6L24_RS20380 [WP_062748599_1]

12. 3',5'-cyclic-nucleotide phosphodiesterase, EC 3.1.4.53
   CAMP + H2O => AMP + H+  (cytosol)
   Genes: K6L24_RS10875 [WP_062743249_1] or WP_062745809.1 or K6L24_RS09885 [WP_062746196_1] or WP_062748066.1

13. ADPribose diphosphatase, EC 3.6.1.13
   ADPribose + H2O => AMP + 2 H+ + Alpha-D-Ribose 5-phosphate  (cytosol)
   Genes: nudF [WP_062745804_1] or K6L24_RS01600 [WP_062747562_1] or WP_062747621.1

14. AMP nucleosidase, EC 3.2.2.4
   AMP + H2O => Adenine + Alpha-D-Ribose 5-phosphate  (cytosol)
   Genes: WP_062742738.1

15. Adenine phosphoribosyltransferase, EC 2.4.2.8
   Adenine + 5-Phospho-alpha-D-ribose 1-diphosphate => AMP + Diphosphate  (cytosol)
   Genes: WP_062745025.1

16. Purine-nucleoside phosphorylase (Adenosine), EC 2.4.2.1
   Adenosine + Phosphate <=> Adenine + Alpha-D-Ribose 1-phosphate  (cytosol)
   Genes: deoD [WP_062747355_1]

17. Purine-nucleoside phosphorylase (Deoxyadenosine), EC 2.4.2.1
   Deoxyadenosine + Phosphate <=> 2-Deoxy-D-ribose 1-phosphate + Adenine  (cytosol)
   Genes: deoD [WP_062747355_1]

18. Deoxyuridine phosphorylase, EC 2.4.2.4
   Deoxyuridine + Phosphate <=> 2-Deoxy-D-ribose 1-phosphate + Uracil  (cytosol)
   Genes: WP_062747350.1 or deoD [WP_062747355_1]

19. Purine-nucleoside phosphorylase (Deoxyguanosine), EC 2.4.2.4
   Deoxyguanosine + Phosphate <=> 2-Deoxy-D-ribose 1-phosphate + Guanine  (cytosol)
   Genes: deoD [WP_062747355_1]

20. Purine-nucleoside phosphorylase (Deoxyinosine), EC 2.4.2.4
   Deoxyinosine + Phosphate <=> 2-Deoxy-D-ribose 1-phosphate + Hypoxanthine  (cytosol)
   Genes: deoD [WP_062747355_1]

21. Thymidine phosphorylase, EC 2.4.2.4
   Phosphate + Thymidine <=> 2-Deoxy-D-ribose 1-phosphate + Thymine  (cytosol)
   Genes: WP_062747350.1

22. Hypoxanthine dehydrogenase, EC 1.17.1.4
   H2O + Hypoxanthine + Nicotinamide adenine dinucleotide => H+ + Nicotinamide adenine dinucleotide - reduced + Xanthine  (cytosol)
   Genes: K6L24_RS06505 [WP_062743006_1] or WP_062743007.1 or WP_062743009.1 or WP_062743010.1 or (WP_062743200.1 and WP_062743201.1)

23. Purine-nucleoside phosphorylase (Xanthosine), EC 2.4.2.1
   Phosphate + Xanthosine <=> Alpha-D-Ribose 1-phosphate + Xanthine  (cytosol)
   Genes: deoD [WP_062747355_1]

24. Purine-nucleoside phosphorylase (Guanosine), EC 2.4.2.15
   Guanosine + Phosphate <=> Guanine + Alpha-D-Ribose 1-phosphate  (cytosol)
   Genes: deoD [WP_062747355_1]

25. Guanine deaminase, EC 3.5.4.3
   Guanine + H+ + H2O => Ammonium + Xanthine  (cytosol)
   Genes: guaD [WP_062743199_1] or WP_062745695.1

26. Xanthine dehydrogenase, EC 1.17.1.4
   H2O + Nicotinamide adenine dinucleotide + Xanthine => H+ + Nicotinamide adenine dinucleotide - reduced + Urate  (cytosol)
   Genes: K6L24_RS06505 [WP_062743006_1] or WP_062743007.1 or WP_062743009.1 or WP_062743010.1 or (WP_062743200.1 and WP_062743201.1)

27. Xanthine phosphoribosyltransferase, EC 2.4.2.8
   5-Phospho-alpha-D-ribose 1-diphosphate + Xanthine => Diphosphate + Xanthosine 5'-phosphate  (cytosol)
   Genes: gpt [WP_062747945_1]

28. 5'-nucleotidase (XMP), EC 3.1.3.5
   H2O + Xanthosine 5'-phosphate => Phosphate + Xanthosine  (cytosol)
   Genes: surE [WP_062744189_1] or WP_072277443.1

29. Xanthosine hydrolase, EC 3.2.2.1
   H2O + Xanthosine => D-Ribose + Xanthine  (cytosol)
   Genes: WP_062744603.1 or WP_062745424.1

30. Guanine phosphoribosyltransferase, EC 2.4.2.8
   Guanine + 5-Phospho-alpha-D-ribose 1-diphosphate => GMP + Diphosphate  (cytosol)
   Genes: hpt [WP_062747178_1] or gpt [WP_062747945_1]

31. Guanylate kinase (GMP:ATP), EC 2.7.4.8
   ATP + GMP <=> ADP + GDP  (cytosol)
   Genes: gmk [WP_062746974_1]

32. 5'-nucleotidase (GMP), EC 3.1.3.5
   GMP + H2O => Guanosine + Phosphate  (cytosol)
   Genes: surE [WP_062744189_1] or WP_072277443.1

33. Guanosine kinase, EC 2.7.1.73
   ATP + Guanosine => ADP + GMP + H+  (cytosol)
   Genes: K6L24_RS16050 [WP_062745064_1]

34. Purine-nucleoside phosphorylase (Inosine), EC 2.4.2.15
   Inosine + Phosphate <=> Hypoxanthine + Alpha-D-Ribose 1-phosphate  (cytosol)
   Genes: deoD [WP_062747355_1]

35. Hypoxanthine phosphoribosyltransferase (Hypoxanthine), EC 2.4.2.8
   Hypoxanthine + 5-Phospho-alpha-D-ribose 1-diphosphate => IMP + Diphosphate  (cytosol)
   Genes: hpt [WP_062747178_1] or gpt [WP_062747945_1]

36. 5'-nucleotidase (IMP), EC 3.1.3.5
   H2O + IMP => Inosine + Phosphate  (cytosol)
   Genes: surE [WP_062744189_1] or WP_072277443.1

37. Inosine hydrolase, EC 3.2.2.8
   H2O + Inosine => Hypoxanthine + D-Ribose  (cytosol)
   Genes: WP_062744603.1 or WP_062745424.1

38. Insosine kinase, EC 2.7.1.73
   ATP + Inosine => ADP + H+ + IMP  (cytosol)
   Genes: K6L24_RS16050 [WP_062745064_1]

39. Pyrimidine-nucleoside phosphorylase (uracil), EC 2.4.2.3
   Phosphate + Uridine <=> Alpha-D-Ribose 1-phosphate + Uracil  (cytosol)
   Genes: udp [WP_062748645_1]

40. Pyrimidine oxygenase
   H+ + Nicotinamide adenine dinucleotide - reduced + O2 + Uracil => Nicotinamide adenine dinucleotide + Ureidoacrylate peracid  (cytosol)
   Genes: (K6L24_RS11315 [WP_062743334_1] and WP_062743810.1) or (WP_062743805.1 and WP_062743810.1)

41. Peroxyureidoacrylate hydrolase, EC 3.5.1.110
   H2O + Ureidoacrylate peracid => Carbamate + H+ + Peroxyaminoacrylate  (cytosol)
   Genes: WP_062743806.1

42. Carbamate deaminase, EC 4.2.1.104
   Carbamate + 2 H+ => CO2 + Ammonium  (cytosol)
   Genes: none (spontaneous)

43. Peroxyaminoacrylate reductase
   Nicotinamide adenine dinucleotide - reduced + Peroxyaminoacrylate => 3-Aminoacrylate + H2O + Nicotinamide adenine dinucleotide  (cytosol)
   Genes: rutC [WP_062743807_1]

44. 3-aminoacrylate hydrolase, EC 3.5.1.-
   3-Aminoacrylate + H+ + H2O => Malonate semialdehyde + Ammonium  (cytosol)
   Genes: WP_062743808.1

45. Malonic semialdehyde reductase, EC 1.1.1.298
   H+ + Malonate semialdehyde + Nicotinamide adenine dinucleotide phosphate - reduced => 3-Hydroxypropanoate + Nicotinamide adenine dinucleotide phosphate  (cytosol)
   Genes: ydfG [WP_062743198_1] or K6L24_RS13790 [WP_062743809_1]

46. Uracil phosphoribosyltransferase, EC 2.4.2.9
   5-Phospho-alpha-D-ribose 1-diphosphate + Uracil => Diphosphate + UMP  (cytosol)
   Genes: upp [WP_062744755_1]

47. 5'-nucleotidase (UMP), EC 3.1.3.5
   H2O + UMP => Phosphate + Uridine  (cytosol)
   Genes: surE [WP_062744189_1] or yjjG [WP_062747331_1] or yigB [WP_062748610_1] or WP_072277443.1

48. Uridine kinase (GTP:Uridine), EC 2.7.1.48
   GTP + Uridine => GDP + H+ + UMP  (cytosol)
   Genes: udk [WP_062742835_1]

49. UMP kinase, EC 2.7.4.4
   ATP + UMP <=> ADP + UDP  (cytosol)
   Genes: cmk [WP_062743873_1] or pyrH [WP_062747112_1]

50. Ap4A synthetase, EC 2.7.7
   2 ATP + H+ => P1,P4-Bis(5'-adenosyl) tetraphosphate + Diphosphate  (cytosol)
   Genes: lysS [WP_062744278_1]

51. Ap4A hydrolase, EC 3.6.1.41
   P1,P4-Bis(5'-adenosyl) tetraphosphate + H2O => 2 ADP + 2 H+  (cytosol)
   Genes: apaH [WP_062747467_1]

52. ATP amine hydrolysis (spontaneous), EC 3.5.4.18
   ATP + H+ + H2O => ITP + Ammonium  (cytosol)
   Genes: none (spontaneous)

53. Adentylate kinase (ITP)
   AMP + ITP <=> ADP + IDP  (cytosol)
   Genes: adk [WP_062745057_1]

54. Nucleoside-triphosphatase (ITP), EC 3.6.1.5
   H2O + ITP => H+ + IDP + Phosphate  (cytosol)
   Genes: rsgA [WP_062745702_1] or yjjX [WP_062747402_1]

55. Nucleoside triphosphate pyrophosphorylase (itp), EC 3.6.1.8
   H2O + ITP => H+ + IMP + Diphosphate  (cytosol)
   Genes: rdgB [WP_062744325_1]

56. Cytosine deaminase, EC 3.5.4.1
   Cytosine + H+ + H2O => Ammonium + Uracil  (cytosol)
   Genes: WP_062744940.1 or WP_062745176.1 or K6L24_RS01515 [WP_062747595_1]

57. Cytidylate kinase (CMP), EC 2.7.4.25
   ATP + CMP <=> ADP + CDP  (cytosol)
   Genes: cmk [WP_062743873_1]

58. Nucleoside-diphosphate kinase (ATP:CDP), EC 2.7.4.6
   ATP + CDP <=> ADP + CTP  (cytosol)
   Genes: ndk [WP_062744669_1] or adk [WP_062745057_1]

59. Nucleoside-triphosphatase (CTP), EC 3.6.1.5
   CTP + H2O => CDP + H+ + Phosphate  (cytosol)
   Genes: rsgA [WP_062745702_1]

60. Ribonucleoside-diphosphate reductase (CDP), EC 1.17.4.1
   CDP + Reduced thioredoxin => DCDP + H2O + Oxidized thioredoxin  (cytosol)
   Genes: trxC [WP_062744551_1] or trxA [WP_062749089_1] or (nrdA [WP_062742935_1] and nrdB [WP_062742936_1]) or (nrdF [WP_062744561_1] and WP_072277441.1) or (nrdA [WP_062742935_1] and nrdB [WP_062742936_1] and trxC [WP_062744551_1]) or (nrdA [WP_062742935_1] and nrdB [WP_062742936_1] and trxA [WP_062749089_1])

61. Cytidylate kinase (dCMP), EC 2.7.4.25
   ATP + DCMP <=> ADP + DCDP  (cytosol)
   Genes: cmk [WP_062743873_1]

62. Nucleoside-diphosphate kinase (ATP:dCDP), EC 2.7.4.6
   ATP + DCDP <=> ADP + DCTP  (cytosol)
   Genes: ndk [WP_062744669_1] or adk [WP_062745057_1]

63. DCTP deaminase, EC 3.5.4.13
   DCTP + H+ + H2O => DUTP + Ammonium  (cytosol)
   Genes: dcd [WP_062742834_1]

64. DUTP diphosphatase, EC 3.6.1.23
   DUTP + H2O => DUMP + H+ + Diphosphate  (cytosol)
   Genes: dut [WP_062746929_1]

65. 5'-nucleotidase (dUMP), EC 3.1.3.89
   DUMP + H2O => Deoxyuridine + Phosphate  (cytosol)
   Genes: yfbR [WP_062742959_1] or surE [WP_062744189_1] or yjjG [WP_062747331_1] or yigB [WP_062748610_1] or WP_072277443.1

66. Deoxyuridine kinase (ATP:Deoxyuridine), EC 2.7.1.21
   ATP + Deoxyuridine => ADP + DUMP + H+  (cytosol)
   Genes: tdk [WP_062743118_1]

67. Thymidylate synthase, EC 2.1.1.45
   DUMP + 5,10-Methylenetetrahydrofolate => 7,8-Dihydrofolate + DTMP  (cytosol)
   Genes: WP_062742589.1 or WP_062744250.1 or WP_062745508.1

68. DTMP kinase, EC 2.7.4.9
   ATP + DTMP <=> ADP + DTDP  (cytosol)
   Genes: WP_062742579.1 or tmk [WP_062743725_1]

69. Nucleoside-diphosphate kinase (ATP:dTDP), EC 2.7.4.6
   ATP + DTDP <=> ADP + DTTP  (cytosol)
   Genes: ndk [WP_062744669_1] or adk [WP_062745057_1]

70. Nucleoside triphosphate pyrophosphorylase (dttp), EC 3.6.1.19
   DTTP + H2O => DTMP + H+ + Diphosphate  (cytosol)
   Genes: WP_062744223.1

71. 5'-nucleotidase (dTMP), EC 3.1.3.89
   DTMP + H2O => Phosphate + Thymidine  (cytosol)
   Genes: yfbR [WP_062742959_1] or surE [WP_062744189_1] or yjjG [WP_062747331_1] or yigB [WP_062748610_1] or WP_072277443.1

72. Thymidine kinase (ATP:thymidine), EC 2.7.1.21
   ATP + Thymidine => ADP + DTMP + H+  (cytosol)
   Genes: tdk [WP_062743118_1]

73. Uridylate kinase (dUMP), EC 2.7.4.9
   ATP + DUMP <=> ADP + DUDP  (cytosol)
   Genes: pyrH [WP_062747112_1]

74. Nucleoside-diphosphate kinase (ATP:dUDP), EC 2.7.4.6
   ATP + DUDP <=> ADP + DUTP  (cytosol)
   Genes: ndk [WP_062744669_1] or adk [WP_062745057_1]

75. Nucleoside triphosphate pyrophosphorylase (dctp), EC 3.6.1.65
   DCTP + H2O => DCMP + H+ + Diphosphate  (cytosol)
   Genes: WP_062744223.1

76. 5'-nucleotidase (dCMP), EC 3.1.3.89
   DCMP + H2O => Deoxycytidine + Phosphate  (cytosol)
   Genes: yfbR [WP_062742959_1] or surE [WP_062744189_1] or WP_072277443.1

77. Deoxycytidine deaminase, EC 3.5.4.5
   Deoxycytidine + H+ + H2O => Deoxyuridine + Ammonium  (cytosol)
   Genes: cdd [WP_062742870_1]

78. Ribonucleoside-diphosphate reductase (CDP) (glutaredoxin)
   CDP + Glutaredoxin (reduced) => DCDP + Glutaredoxin (oxidized) + H2O  (cytosol)
   Genes: (K6L24_RS11905 [WP_062743464_1] and nrdF [WP_062744561_1] and WP_072277441.1) or (grxB [WP_062743756_1] and nrdF [WP_062744561_1] and WP_072277441.1) or (nrdF [WP_062744561_1] and K6L24_RS14385 [WP_062746668_1] and WP_072277441.1) or (nrdF [WP_062744561_1] and WP_062746769.1 and WP_072277441.1) or (nrdF [WP_062744561_1] and grxC [WP_062746881_1] and WP_072277441.1)

79. Nucleoside triphosphate pyrophosphorylase (ctp), EC 3.6.1.8
   CTP + H2O => CMP + H+ + Diphosphate  (cytosol)
   Genes: WP_062744223.1

80. Ribonucleoside triphosphate reductase  CTP, EC 1.17.4.2
   CTP + Reduced thioredoxin => DCTP + H2O + Oxidized thioredoxin  (cytosol)
   Genes: WP_062744438.1

81. Ribonucleoside-triphosphate reductase (CTP) (flavodoxin)
   CTP + Flavodoxin (reduced) - obsolete => DCTP + H2O + Flavodoxin (oxidized) - obsolete  (cytosol)
   Genes: (fldB [WP_062744283_1] and WP_062744438.1) or (WP_062744438.1 and fldA [WP_062748417_1]) or (fldB [WP_062744283_1] and WP_062744438.1 and nrdG [WP_062744439_1] and WP_062746825.1) or (WP_062744438.1 and nrdG [WP_062744439_1] and WP_062746825.1 and fldA [WP_062748417_1])

82. Ribonucleoside-triphosphate reductase (CTP) (flavodoxin)
   CTP + 2 Flavodoxin reduced + 2 H+ => DCTP + 2 Flavodoxin semi oxidized + H2O  (cytosol)
   Genes: (fldB [WP_062744283_1] and WP_062744438.1) or (WP_062744438.1 and fldA [WP_062748417_1]) or (fldB [WP_062744283_1] and WP_062744438.1 and nrdG [WP_062744439_1] and WP_062746825.1) or (WP_062744438.1 and nrdG [WP_062744439_1] and WP_062746825.1 and fldA [WP_062748417_1])

83. Diguanylate cyclase
   2 GTP => 2 Diphosphate + Cyclic diguanosine monophosphate  (cytosol)
   Genes: WP_062743682.1 or WP_062744116.1 or WP_062744725.1 or K6L24_RS05580 [WP_062744769_1] or K6L24_RS15815 [WP_062745166_1] or WP_062745396.1 or K6L24_RS03210 [WP_062745882_1] or WP_062746637.1 or ftsQ [WP_062747287_1] or K6L24_RS17680 [WP_062747289_1] or arcA [WP_062747410_1] or WP_062748066.1 or K6L24_RS00990 [WP_062748213_1] or WP_084344166.1

84. GTP amine hydrolysis (spontaneous)
   GTP + H+ + H2O => Ammonium + XTP  (cytosol)
   Genes: none (spontaneous)

85. Nucleoside triphosphate pyrophosphorylase (xtp), EC 3.6.1.66
   H2O + XTP => H+ + Diphosphate + Xanthosine 5'-phosphate  (cytosol)
   Genes: rdgB [WP_062744325_1]

86. Linear diguanylate phosphodiesterase
   H2O + 5-Phosphoguanylyl(3->5)guanosine => 2 GMP + H+  (cytosol)

87. Nucleoside-diphosphate kinase (ATP:GDP), EC 2.7.4.6
   ATP + GDP <=> ADP + GTP  (cytosol)
   Genes: ndk [WP_062744669_1] or adk [WP_062745057_1]

88. Nucleoside-diphosphate kinase (ATP:UDP), EC 2.7.4.6
   ATP + UDP <=> ADP + UTP  (cytosol)
   Genes: ndk [WP_062744669_1] or adk [WP_062745057_1]

89. Nucleoside triphosphate pyrophosphorylase (utp), EC 3.6.1.8
   H2O + UTP => H+ + Diphosphate + UMP  (cytosol)
   Genes: WP_062744223.1

90. Ribonucleoside triphosphate reductase  UTP, EC 1.17.4.2
   Reduced thioredoxin + UTP => DUTP + H2O + Oxidized thioredoxin  (cytosol)
   Genes: WP_062744438.1

91. Ribonucleoside-triphosphate reductase (UTP) (flavodoxin)
   UTP + Flavodoxin (reduced) - obsolete => DUTP + H2O + Flavodoxin (oxidized) - obsolete  (cytosol)
   Genes: (fldB [WP_062744283_1] and WP_062744438.1) or (WP_062744438.1 and fldA [WP_062748417_1]) or (fldB [WP_062744283_1] and WP_062744438.1 and nrdG [WP_062744439_1] and WP_062746825.1) or (WP_062744438.1 and nrdG [WP_062744439_1] and WP_062746825.1 and fldA [WP_062748417_1])

92. Ribonucleoside-triphosphate reductase (UTP) (flavodoxin)
   2 Flavodoxin reduced + 2 H+ + UTP => DUTP + 2 Flavodoxin semi oxidized + H2O  (cytosol)
   Genes: (fldB [WP_062744283_1] and WP_062744438.1) or (WP_062744438.1 and fldA [WP_062748417_1]) or (fldB [WP_062744283_1] and WP_062744438.1 and nrdG [WP_062744439_1] and WP_062746825.1) or (WP_062744438.1 and nrdG [WP_062744439_1] and WP_062746825.1 and fldA [WP_062748417_1])

93. Nicotinate-nucleotide adenylyltransferase, EC 2.7.7.18
   ATP + H+ + Nicotinate D-ribonucleotide <=> Deamino-NAD+ + Diphosphate  (cytosol)
   Genes: nadD [WP_062745331_1]

94. 5'-nucleotidase (XMP), EC 3.1.3.5
   H2O + Xanthosine 5'-phosphate => Phosphate + Xanthosine  (periplasm)
   Genes: WP_072277443.1

95. 5'-nucleotidase (IMP), EC 3.1.3.5
   H2O + IMP => Inosine + Phosphate  (periplasm)
   Genes: WP_072277443.1

96. 5'-nucleotidase (dIMP) (periplasm)
   DIMP + H2O => Deoxyinosine + Phosphate  (periplasm)
   Genes: WP_072277443.1

97. 5'-nucleotidase (dUMP), EC 3.1.3.89
   DUMP + H2O => Deoxyuridine + Phosphate  (periplasm)
   Genes: WP_072277443.1

98. 5'-nucleotidase (UMP), EC 3.1.3.5
   H2O + UMP => Phosphate + Uridine  (periplasm)
   Genes: WP_072277443.1

99. 5'-nucleotidase (dCMP), EC 3.1.3.89
   DCMP + H2O => Deoxycytidine + Phosphate  (periplasm)
   Genes: WP_072277443.1

100. 5'-nucleotidase (CMP), EC 3.1.3.91
   CMP + H2O => Cytidine + Phosphate  (cytosol)
   Genes: surE [WP_062744189_1] or WP_072277443.1

101. Cytidine deaminase, EC 3.5.4.5
   Cytidine + H+ + H2O => Ammonium + Uridine  (cytosol)
   Genes: cdd [WP_062742870_1]

102. Cytidine kinase (GTP), EC 2.7.1.48
   Cytidine + GTP => CMP + GDP + H+  (cytosol)
   Genes: udk [WP_062742835_1]

103. 5'-nucleotidase (CMP), EC 3.1.3.91
   CMP + H2O => Cytidine + Phosphate  (periplasm)
   Genes: WP_072277443.1

104. 5'-nucleotidase (dTMP), EC 3.1.3.89
   DTMP + H2O => Phosphate + Thymidine  (periplasm)
   Genes: WP_072277443.1

105. 5'-nucleotidase (dAMP), EC 3.1.3.89
   DAMP + H2O => Deoxyadenosine + Phosphate  (periplasm)
   Genes: WP_072277443.1

106. 5'-nucleotidase (AMP), EC 3.1.3.5
   AMP + H2O => Adenosine + Phosphate  (cytosol)
   Genes: surE [WP_062744189_1] or WP_072277443.1

107. Adenosine deaminase, EC 3.5.4.4
   Adenosine + H+ + H2O => Inosine + Ammonium  (cytosol)
   Genes: WP_062743399.1

108. Adenosine kinase, EC 2.7.1.74
   Adenosine + ATP => ADP + AMP + H+  (cytosol)
   Genes: adk [WP_062745057_1]

109. 5'-nucleotidase (AMP), EC 3.1.3.5
   AMP + H2O => Adenosine + Phosphate  (periplasm)
   Genes: WP_072277443.1

110. 5'-nucleotidase (dGMP), EC 3.1.3.89
   DGMP + H2O => Deoxyguanosine + Phosphate  (periplasm)
   Genes: WP_072277443.1

111. 5'-nucleotidase (GMP), EC 3.1.3.5
   GMP + H2O => Guanosine + Phosphate  (periplasm)
   Genes: WP_072277443.1

112. Nucleoside-triphosphatase (GTP), EC 3.6.5.6
   GTP + H2O => GDP + H+ + Phosphate  (cytosol)
   Genes: rsgA [WP_062745702_1]

113. Nucleoside-triphosphatase (GTP) (periplasm), EC 3.6.5.6
   GTP + H2O => GDP + H+ + Phosphate  (periplasm)
   Genes: WP_062747810.1

114. Nucleoside triphosphate pyrophosphorylase (gtp), EC 3.6.1.8
   GTP + H2O => GMP + H+ + Diphosphate  (cytosol)
   Genes: WP_062744223.1 or WP_062747321.1

115. Nucleoside triphosphate pyrophosphorylase (atp), EC 3.6.1.8
   ATP + H2O => AMP + H+ + Diphosphate  (cytosol)
   Genes: WP_062744223.1

116. Nucleoside triphosphate tripolyhydrolase
   GTP + H2O => Guanosine + Inorganic triphosphate  (cytosol)
   Genes: WP_062747131.1

117. Ribonucleoside-diphosphate reductase (ADP), EC 1.17.4.1
   ADP + Reduced thioredoxin => DADP + H2O + Oxidized thioredoxin  (cytosol)
   Genes: trxC [WP_062744551_1] or trxA [WP_062749089_1] or (nrdA [WP_062742935_1] and nrdB [WP_062742936_1]) or (nrdA [WP_062742935_1] and nrdB [WP_062742936_1] and trxC [WP_062744551_1]) or (nrdA [WP_062742935_1] and nrdB [WP_062742936_1] and trxA [WP_062749089_1])

118. Deoxyadenylate kinase, EC 2.7.4.3
   ATP + DAMP <=> ADP + DADP  (cytosol)
   Genes: K6L24_RS02980 [WP_062744357_1] or adk [WP_062745057_1]

119. Nucleoside-diphosphate kinase (ATP:dADP), EC 2.7.4.6
   ATP + DADP <=> ADP + DATP  (cytosol)
   Genes: ndk [WP_062744669_1] or adk [WP_062745057_1]

120. DATP amine hydrolysis (spontaneous)
   DATP + H+ + H2O => DITP + Ammonium  (cytosol)
   Genes: none (spontaneous)

121. Nucleoside triphosphate pyrophosphorylase (ditp), EC 3.6.1.66
   DITP + H2O => DIMP + H+ + Diphosphate  (cytosol)
   Genes: rdgB [WP_062744325_1]

122. 5'-nucleotidase (dIMP)
   DIMP + H2O => Deoxyinosine + Phosphate  (cytosol)
   Genes: yfbR [WP_062742959_1] or surE [WP_062744189_1]

123. Nucleoside triphosphate pyrophosphorylase (datp), EC 3.6.1.19
   DATP + H2O => DAMP + H+ + Diphosphate  (cytosol)
   Genes: WP_062744223.1 or nudB [WP_062746294_1]

124. 5'-nucleotidase (dAMP), EC 3.1.3.89
   DAMP + H2O => Deoxyadenosine + Phosphate  (cytosol)
   Genes: yfbR [WP_062742959_1] or surE [WP_062744189_1] or WP_072277443.1

125. Deoxyadenosine deaminase, EC 3.5.4.4
   Deoxyadenosine + H+ + H2O => Deoxyinosine + Ammonium  (cytosol)
   Genes: WP_062743399.1

126. Ribonucleoside-diphosphate reductase (ADP) (glutaredoxin)
   ADP + Glutaredoxin (reduced) => DADP + Glutaredoxin (oxidized) + H2O  (cytosol)
   Genes: (K6L24_RS11905 [WP_062743464_1] and nrdF [WP_062744561_1] and WP_072277441.1) or (grxB [WP_062743756_1] and nrdF [WP_062744561_1] and WP_072277441.1) or (nrdF [WP_062744561_1] and K6L24_RS14385 [WP_062746668_1] and WP_072277441.1) or (nrdF [WP_062744561_1] and WP_062746769.1 and WP_072277441.1) or (nrdF [WP_062744561_1] and grxC [WP_062746881_1] and WP_072277441.1)

127. Ribonucleoside-diphosphate reductase (GDP), EC 1.17.4.1
   GDP + Reduced thioredoxin => DGDP + H2O + Oxidized thioredoxin  (cytosol)
   Genes: trxC [WP_062744551_1] or trxA [WP_062749089_1] or (nrdA [WP_062742935_1] and nrdB [WP_062742936_1]) or (nrdA [WP_062742935_1] and nrdB [WP_062742936_1] and trxC [WP_062744551_1]) or (nrdA [WP_062742935_1] and nrdB [WP_062742936_1] and trxA [WP_062749089_1])

128. Deoxyguanylate kinase (dGMP:ATP), EC 2.7.4.8
   ATP + DGMP <=> ADP + DGDP  (cytosol)
   Genes: gmk [WP_062746974_1]

129. Nucleoside-diphosphate kinase (ATP:dGDP), EC 2.7.4.6
   ATP + DGDP <=> ADP + DGTP  (cytosol)
   Genes: ndk [WP_062744669_1] or adk [WP_062745057_1]

130. Nucleoside triphosphate pyrophosphorylase (dgtp), EC 3.6.1.19
   DGTP + H2O => DGMP + H+ + Diphosphate  (cytosol)
   Genes: WP_062744223.1 or WP_062747321.1

131. 5'-nucleotidase (dGMP), EC 3.1.3.89
   DGMP + H2O => Deoxyguanosine + Phosphate  (cytosol)
   Genes: yfbR [WP_062742959_1] or surE [WP_062744189_1] or WP_072277443.1

132. Nucleoside triphosphate tripolyhydrolase, EC 3.1.5.1
   DGTP + H2O => Deoxyguanosine + Inorganic triphosphate  (cytosol)
   Genes: WP_062747131.1

133. Ribonucleoside-diphosphate reductase (GDP) (glutaredoxin)
   GDP + Glutaredoxin (reduced) => DGDP + Glutaredoxin (oxidized) + H2O  (cytosol)
   Genes: (K6L24_RS11905 [WP_062743464_1] and nrdF [WP_062744561_1] and WP_072277441.1) or (grxB [WP_062743756_1] and nrdF [WP_062744561_1] and WP_072277441.1) or (nrdF [WP_062744561_1] and K6L24_RS14385 [WP_062746668_1] and WP_072277441.1) or (nrdF [WP_062744561_1] and WP_062746769.1 and WP_072277441.1) or (nrdF [WP_062744561_1] and grxC [WP_062746881_1] and WP_072277441.1)

134. Ribonucleoside-diphosphate reductase (UDP), EC 1.17.4.1
   Reduced thioredoxin + UDP => DUDP + H2O + Oxidized thioredoxin  (cytosol)
   Genes: trxC [WP_062744551_1] or trxA [WP_062749089_1] or (nrdA [WP_062742935_1] and nrdB [WP_062742936_1]) or (nrdA [WP_062742935_1] and nrdB [WP_062742936_1] and trxC [WP_062744551_1]) or (nrdA [WP_062742935_1] and nrdB [WP_062742936_1] and trxA [WP_062749089_1])

135. Ribonucleoside-diphosphate reductase (UDP) (glutaredoxin)
   Glutaredoxin (reduced) + UDP => DUDP + Glutaredoxin (oxidized) + H2O  (cytosol)
   Genes: (K6L24_RS11905 [WP_062743464_1] and nrdF [WP_062744561_1] and WP_072277441.1) or (grxB [WP_062743756_1] and nrdF [WP_062744561_1] and WP_072277441.1) or (nrdF [WP_062744561_1] and K6L24_RS14385 [WP_062746668_1] and WP_072277441.1) or (nrdF [WP_062744561_1] and WP_062746769.1 and WP_072277441.1) or (nrdF [WP_062744561_1] and grxC [WP_062746881_1] and WP_072277441.1)

136. Ribonucleoside triphosphate reductase  ATP, EC 1.17.4.2
   ATP + Reduced thioredoxin => DATP + H2O + Oxidized thioredoxin  (cytosol)
   Genes: WP_062744438.1

137. Ribonucleoside-triphosphate reductase (ATP) (flavodoxin)
   ATP + Flavodoxin (reduced) - obsolete => DATP + H2O + Flavodoxin (oxidized) - obsolete  (cytosol)
   Genes: (fldB [WP_062744283_1] and WP_062744438.1) or (WP_062744438.1 and fldA [WP_062748417_1]) or (fldB [WP_062744283_1] and WP_062744438.1 and nrdG [WP_062744439_1] and WP_062746825.1) or (WP_062744438.1 and nrdG [WP_062744439_1] and WP_062746825.1 and fldA [WP_062748417_1])

138. Ribonucleoside-triphosphate reductase (ATP) (flavodoxin)
   ATP + 2 Flavodoxin reduced + 2 H+ => DATP + 2 Flavodoxin semi oxidized + H2O  (cytosol)
   Genes: (fldB [WP_062744283_1] and WP_062744438.1) or (WP_062744438.1 and fldA [WP_062748417_1]) or (fldB [WP_062744283_1] and WP_062744438.1 and nrdG [WP_062744439_1] and WP_062746825.1) or (WP_062744438.1 and nrdG [WP_062744439_1] and WP_062746825.1 and fldA [WP_062748417_1])

139. Ribonucleoside triphosphate reductase  GTP, EC 1.17.4.2
   GTP + Reduced thioredoxin => DGTP + H2O + Oxidized thioredoxin  (cytosol)
   Genes: WP_062744438.1

140. Ribonucleoside-triphosphate reductase (GTP) (flavodoxin)
   GTP + Flavodoxin (reduced) - obsolete => DGTP + H2O + Flavodoxin (oxidized) - obsolete  (cytosol)
   Genes: (fldB [WP_062744283_1] and WP_062744438.1) or (WP_062744438.1 and fldA [WP_062748417_1]) or (fldB [WP_062744283_1] and WP_062744438.1 and nrdG [WP_062744439_1] and WP_062746825.1) or (WP_062744438.1 and nrdG [WP_062744439_1] and WP_062746825.1 and fldA [WP_062748417_1])

141. Ribonucleoside-triphosphate reductase (GTP) (flavodoxin)
   2 Flavodoxin reduced + GTP + 2 H+ => DGTP + 2 Flavodoxin semi oxidized + H2O  (cytosol)
   Genes: (fldB [WP_062744283_1] and WP_062744438.1) or (WP_062744438.1 and fldA [WP_062748417_1]) or (fldB [WP_062744283_1] and WP_062744438.1 and nrdG [WP_062744439_1] and WP_062746825.1) or (WP_062744438.1 and nrdG [WP_062744439_1] and WP_062746825.1 and fldA [WP_062748417_1])

Genes: WP_062745639.1, WP_062743808.1, WP_062743399.1, adk, K6L24_RS20380, nudF, K6L24_RS01600, WP_062747621.1, WP_062745025.1, WP_062742738.1, apaH, lysS, WP_062744940.1, WP_062745176.1, K6L24_RS01515, cdd, udk, cmk, K6L24_RS02980, dcd, gmk, WP_062743682.1, WP_062744116.1, WP_062744725.1, K6L24_RS05580, K6L24_RS15815, WP_062745396.1, K6L24_RS03210, WP_062746637.1, ftsQ, K6L24_RS17680, arcA, WP_062748066.1, K6L24_RS00990, WP_084344166.1, WP_062742579.1, tmk, tdk, WP_062747350.1, deoD, dut, K6L24_RS16050, guaD, WP_062745695.1, hpt, gpt, K6L24_RS06505, WP_062743007.1, WP_062743009.1, WP_062743010.1, WP_062743200.1, WP_062743201.1, WP_062744603.1, WP_062745424.1, ydfG, K6L24_RS13790, ndk, nadD, yfbR, surE, yjjG, yigB, WP_072277443.1, rsgA, yjjX, WP_062747810.1, WP_062744223.1, WP_062747321.1, rdgB, nudB, WP_062747131.1, K6L24_RS10875, WP_062745809.1, K6L24_RS09885, rutC, udp, K6L24_RS11315, WP_062743810.1, WP_062743805.1, trxC, trxA, nrdA, nrdB, K6L24_RS11905, nrdF, WP_072277441.1, grxB, K6L24_RS14385, WP_062746769.1, grxC, WP_062744438.1, fldB, fldA, nrdG, WP_062746825.1, WP_062742589.1, WP_062744250.1, WP_062745508.1, pyrH, upp, WP_062743806.1

Subsystem: Nucleotide Salvage Pathway